Valine, leucine, and isoleucine metabolism in Klebsiella michiganensis 10 5242
Subsystem of AGORA2 Klebsiella michiganensis 10 5242, a genome-scale metabolic model of Klebsiella michiganensis 10 5242, version 2.01. It holds 29 reactions and 30 genes.
Reactions are grouped by the subsystem they have in other AGORA2 strains.

- (R)-2,3-Dihydroxy-3-methylpentanoate + Nicotinamide adenine dinucleotide phosphate ⇌ (R)-3-Hydroxy-3-methyl-2-oxopentanoate + proton + Nicotinamide adenine dinucleotide phosphate - reduced in the cytoplasm. (R)-2,3-Dihydroxy-3-methylpentanoate:NADP+ oxidoreductase (EC 1.1.1.86), encoded by Klebsiella_michiganensis_10_5242__.RAST.CDS.4588.
- (S)-2-Aceto-2-hydroxybutanoate ⇌ (R)-3-Hydroxy-3-methyl-2-oxopentanoate in the cytoplasm. (S)-2-Aceto-2-hydroxybutanoate isomerase (EC 1.1.1.86, 5.4.99.3), encoded by Klebsiella_michiganensis_10_5242__.RAST.CDS.4588.
- 2 isobutyryl-CoA(4-) + O2 → 2 2-Methylprop-2-enoyl-CoA + 2 Water in the cytoplasm. acyl-CoA dehydrogenase (Isobutiryl-CoA) (EC 1.3.8.1), encoded by Klebsiella_michiganensis_10_5242__.RAST.CDS.12 or Klebsiella_michiganensis_10_5242__.RAST.CDS.2116.
- (R)-2,3-Dihydroxy-3-methylbutanoate → 3-methyl-2-oxobutanoate + Water in the cytoplasm. dihydroxy-acid dehydratase (2,3-dihydroxy-3-methylbutanoate) (EC 4.2.1.9), encoded by Klebsiella_michiganensis_10_5242__.RAST.CDS.4585.
- 3-Carboxy-3-hydroxy-4-methylpentanoate + Coenzyme A + proton ⇌ 3-methyl-2-oxobutanoate + Acetyl-CoA + Water in the cytoplasm. 3-methyl-2-oxobutanoate synthase (EC 2.3.3.13, 4.1.3.12), encoded by Klebsiella_michiganensis_10_5242__.RAST.CDS.3182 or Klebsiella_michiganensis_10_5242__.RAST.CDS.5260.
- 2-Oxoglutarate + L-valine ⇌ 3-methyl-2-oxobutanoate + L-glutamate in the cytoplasm. Valine Transaminase (EC 2.6.1.42, 2.6.1.6), encoded by Klebsiella_michiganensis_10_5242__.RAST.CDS.978 or Klebsiella_michiganensis_10_5242__.RAST.CDS.4584.
- Pyruvate + L-valine ⇌ 3-methyl-2-oxobutanoate + L-alanine in the cytoplasm. Valine-pyruvate aminotransferase, reversible (EC 2.6.1.66), encoded by Klebsiella_michiganensis_10_5242__.RAST.CDS.4194.
- 2-Oxoglutarate + L-isoleucine ⇌ 3-methyl-2-oxopentanoate + L-glutamate in the cytoplasm. Isoleucine Transaminase (EC 2.6.1.42), encoded by Klebsiella_michiganensis_10_5242__.RAST.CDS.978 or Klebsiella_michiganensis_10_5242__.RAST.CDS.4584.
- 3-methyl-2-oxopentanoate + Coenzyme A + Nicotinamide adenine dinucleotide → 2-methylbutanoyl-CoA(4-) + Carbon dioxide + Nicotinamide adenine dinucleotide - reduced in the cytoplasm. 2-oxoisovalerate dehydrogenase (acylating; 3-methyl-2-oxopentanoate) (EC 1.2.1.25), no gene assigned.
- 2 2-methylbutanoyl-CoA(4-) + O2 → 2 2-methylcrotonoyl-CoA(4-) + 2 Water in the cytoplasm. (S)-2-methylbutanoyl-CoA:oxygen 2,3-oxidoreductase (EC 1.3.8.1), encoded by Klebsiella_michiganensis_10_5242__.RAST.CDS.2116 or Klebsiella_michiganensis_10_5242__.RAST.CDS.12.
- 2-Oxoglutarate + L-leucine ⇌ 4-methyl-2-oxopentanoate + L-glutamate in the cytoplasm. Leucine Transaminase (EC 2.6.1.42, 2.6.1.6, 2.6.1.67), encoded by Klebsiella_michiganensis_10_5242__.RAST.CDS.4584 or Klebsiella_michiganensis_10_5242__.RAST.CDS.978.
- 4-methyl-2-oxopentanoate + Coenzyme A + Nicotinamide adenine dinucleotide ⇌ Carbon dioxide + Isovaleryl-CoA + Nicotinamide adenine dinucleotide - reduced in the cytoplasm. 2-oxoisovalerate dehydrogenase (acylating; 4-methyl-2-oxopentaoate) (EC 1.2.1.25), no gene assigned.
- (R)-2,3-Dihydroxy-3-methylpentanoate → 3-methyl-2-oxopentanoate + Water in the cytoplasm. Dihydroxy-acid dehydratase (2,3-dihydroxy-3-methylpentanoate) (EC 4.2.1.9), encoded by Klebsiella_michiganensis_10_5242__.RAST.CDS.4585.
- 3-hydroxy-2-methylpropanoate + Nicotinamide adenine dinucleotide → 2-methyl-3-oxopropanoate + proton + Nicotinamide adenine dinucleotide - reduced in the cytoplasm. 3 hydroxyisobutyrate dehydrogenase (EC 1.1.1.31), encoded by Klebsiella_michiganensis_10_5242__.RAST.CDS.2852 or Klebsiella_michiganensis_10_5242__.RAST.CDS.4660.
- 2-methyl-3-oxopropanoate + Coenzyme A + Nicotinamide adenine dinucleotide → Carbon dioxide + Nicotinamide adenine dinucleotide - reduced + Propanoyl-CoA in the cytoplasm. methylmalonate-semialdehyde dehydrogenase (EC 1.2.1.27), encoded by Klebsiella_michiganensis_10_5242__.RAST.CDS.4935 or Klebsiella_michiganensis_10_5242__.RAST.CDS.4978.
- 3-Carboxy-2-hydroxy-4-methylpentanoate + Nicotinamide adenine dinucleotide ⇌ 3-Carboxy-4-methyl-2-oxopentanoate + proton + Nicotinamide adenine dinucleotide - reduced in the cytoplasm. 3-isopropylmalate dehydrogenase (EC 1.1.1.85), encoded by Klebsiella_michiganensis_10_5242__.RAST.CDS.5259.
- 3-Carboxy-2-hydroxy-4-methylpentanoate ⇌ 2-Isopropylmaleate + Water in the cytoplasm. 3-isopropylmalate dehydratase (EC 4.2.1.33), encoded by Klebsiella_michiganensis_10_5242__.RAST.CDS.5257 or Klebsiella_michiganensis_10_5242__.RAST.CDS.5258 or (Klebsiella_michiganensis_10_5242__.RAST.CDS.5258 and Klebsiella_michiganensis_10_5242__.RAST.CDS.5257).
- 2-Isopropylmaleate + Water ⇌ 3-Carboxy-3-hydroxy-4-methylpentanoate in the cytoplasm. 2-isopropylmalate hydratase (EC 4.2.1.33), encoded by Klebsiella_michiganensis_10_5242__.RAST.CDS.5257 or Klebsiella_michiganensis_10_5242__.RAST.CDS.5258 or (Klebsiella_michiganensis_10_5242__.RAST.CDS.5258 and Klebsiella_michiganensis_10_5242__.RAST.CDS.5257).
- (R)-2,3-Dihydroxy-3-methylbutanoate + Nicotinamide adenine dinucleotide phosphate ⇌ (S)-2-Acetolactate + proton + Nicotinamide adenine dinucleotide phosphate - reduced in the cytoplasm. ketol-acid reductoisomerase (2,3-dihydroxy-3-methylbutanoate) (EC 1.1.1.86), encoded by Klebsiella_michiganensis_10_5242__.RAST.CDS.4588.
- (S)-2-Acetolactate + Thiamine diphosphate ⇌ Hydroxy ethyl Thiamin diphosphate + Pyruvate in the cytoplasm. 2-Acetolactate pyruvate-lyase (carboxylating) (EC 2.2.1.6), encoded by ((Klebsiella_michiganensis_10_5242__.RAST.CDS.4346 or Klebsiella_michiganensis_10_5242__.RAST.CDS.5263 or Klebsiella_michiganensis_10_5242__.RAST.CDS.4583) and (Klebsiella_michiganensis_10_5242__.RAST.CDS.4582 or Klebsiella_michiganensis_10_5242__.RAST.CDS.4347 or Klebsiella_michiganensis_10_5242__.RAST.CDS.5262)) or Klebsiella_michiganensis_10_5242__.RAST.CDS.2092.
- 2-Oxobutanoate + Hydroxy ethyl Thiamin diphosphate ⇌ (S)-2-Aceto-2-hydroxybutanoate + Thiamine diphosphate in the cytoplasm. (S)-2-Aceto-2-hydroxybutanoate pyruvate-lyase (carboxylating) (EC 2.2.1.6), encoded by (Klebsiella_michiganensis_10_5242__.RAST.CDS.4346 or Klebsiella_michiganensis_10_5242__.RAST.CDS.5263 or Klebsiella_michiganensis_10_5242__.RAST.CDS.4583) and (Klebsiella_michiganensis_10_5242__.RAST.CDS.4582 or Klebsiella_michiganensis_10_5242__.RAST.CDS.4347 or Klebsiella_michiganensis_10_5242__.RAST.CDS.5262).
- proton + Pyruvate + Thiamine diphosphate → Carbon dioxide + Hydroxy ethyl Thiamin diphosphate in the cytoplasm. pyruvatethiamin diphosphate acetaldehydetransferase (EC 2.2.1.6), encoded by Klebsiella_michiganensis_10_5242__.RAST.CDS.2869 or ((Klebsiella_michiganensis_10_5242__.RAST.CDS.4583 or Klebsiella_michiganensis_10_5242__.RAST.CDS.5263 or Klebsiella_michiganensis_10_5242__.RAST.CDS.4346) and (Klebsiella_michiganensis_10_5242__.RAST.CDS.4582 or Klebsiella_michiganensis_10_5242__.RAST.CDS.4347 or Klebsiella_michiganensis_10_5242__.RAST.CDS.5262)) or Klebsiella_michiganensis_10_5242__.RAST.CDS.2092 or Klebsiella_michiganensis_10_5242__.RAST.CDS.5298.
- S-Acetyldihydrolipoamide + Thiamine diphosphate → Hydroxy ethyl Thiamin diphosphate + lipoamide in the cytoplasm. Lipoamide synthase (EC 1.2.4.1), encoded by Klebsiella_michiganensis_10_5242__.RAST.CDS.5298.
- (S)-2-Acetolactate ⇌ 2-Oxo-3-hydroxyisovalerate in the cytoplasm. (S)-2-Acetolactate isomerase (EC 5.4.99.3, 1.1.1.86), encoded by Klebsiella_michiganensis_10_5242__.RAST.CDS.4588.
- (R)-2,3-Dihydroxy-3-methylbutanoate + Nicotinamide adenine dinucleotide phosphate ⇌ 2-Oxo-3-hydroxyisovalerate + proton + Nicotinamide adenine dinucleotide phosphate - reduced in the cytoplasm. ketol-acid reductoisomerase (2,3-dihydroxy-3-methylbutanoate) (EC 1.1.1.86), encoded by Klebsiella_michiganensis_10_5242__.RAST.CDS.4588.
- 2-methylacetoacetyl-CoA(4-) + Coenzyme A → Acetyl-CoA + Propanoyl-CoA in the cytoplasm. 2-Methylacetyl-CoA thiolase (EC 2.3.1.16), encoded by Klebsiella_michiganensis_10_5242__.RAST.CDS.4659 or Klebsiella_michiganensis_10_5242__.RAST.CDS.2853 or Klebsiella_michiganensis_10_5242__.RAST.CDS.3439.
- proton + (S)-methylmalonyl-CoA(5-) → Carbon dioxide + Propanoyl-CoA in the cytoplasm. Methylmalonyl Coenzyme A Decarboxylase (EC 4.1.1.9), encoded by Klebsiella_michiganensis_10_5242__.RAST.CDS.3549.
- Coenzyme A + Nicotinamide adenine dinucleotide + Propanal → proton + Nicotinamide adenine dinucleotide - reduced + Propanoyl-CoA in the cytoplasm. methylmalonate-semialdehyde dehydrogenase (propanol) (EC 1.2.1.27), encoded by Klebsiella_michiganensis_10_5242__.RAST.CDS.3385.
- Coenzyme A + 3-oxopropanoate + Nicotinamide adenine dinucleotide → Acetyl-CoA + Carbon dioxide + Nicotinamide adenine dinucleotide - reduced in the cytoplasm. methylmalonate-semialdehyde dehydrogenase (malonic semialdehyde) (EC 1.2.1.27), encoded by Klebsiella_michiganensis_10_5242__.RAST.CDS.4978 or Klebsiella_michiganensis_10_5242__.RAST.CDS.4935.

Genes: Klebsiella_michiganensis_10_5242__.RAST.CDS.4588, Klebsiella_michiganensis_10_5242__.RAST.CDS.3182, Klebsiella_michiganensis_10_5242__.RAST.CDS.5260, Klebsiella_michiganensis_10_5242__.RAST.CDS.4346, Klebsiella_michiganensis_10_5242__.RAST.CDS.5263, Klebsiella_michiganensis_10_5242__.RAST.CDS.4583, Klebsiella_michiganensis_10_5242__.RAST.CDS.4582, Klebsiella_michiganensis_10_5242__.RAST.CDS.4347, Klebsiella_michiganensis_10_5242__.RAST.CDS.5262, Klebsiella_michiganensis_10_5242__.RAST.CDS.2869, Klebsiella_michiganensis_10_5242__.RAST.CDS.2092, Klebsiella_michiganensis_10_5242__.RAST.CDS.5298, Klebsiella_michiganensis_10_5242__.RAST.CDS.2116, Klebsiella_michiganensis_10_5242__.RAST.CDS.12, Klebsiella_michiganensis_10_5242__.RAST.CDS.4585, Klebsiella_michiganensis_10_5242__.RAST.CDS.2852, Klebsiella_michiganensis_10_5242__.RAST.CDS.4660, Klebsiella_michiganensis_10_5242__.RAST.CDS.978, Klebsiella_michiganensis_10_5242__.RAST.CDS.4584, Klebsiella_michiganensis_10_5242__.RAST.CDS.5259, Klebsiella_michiganensis_10_5242__.RAST.CDS.5257, Klebsiella_michiganensis_10_5242__.RAST.CDS.5258, Klebsiella_michiganensis_10_5242__.RAST.CDS.4659, Klebsiella_michiganensis_10_5242__.RAST.CDS.2853, Klebsiella_michiganensis_10_5242__.RAST.CDS.3439, Klebsiella_michiganensis_10_5242__.RAST.CDS.3549, Klebsiella_michiganensis_10_5242__.RAST.CDS.4935, Klebsiella_michiganensis_10_5242__.RAST.CDS.4978, Klebsiella_michiganensis_10_5242__.RAST.CDS.3385, Klebsiella_michiganensis_10_5242__.RAST.CDS.4194